RrC3419_p2 targets
Raphanus raphanistrum, PlantRegMap

Method: promoter scan with the factor's binding motif, no further support

Genes with the motif in their promoter (788):
RrC1001_p5, RrC10020_p2, RrC10080_p1, RrC10092_p1, RrC100_p6, RrC10100_p1, RrC10117_p1, RrC10120_p1, RrC1014_p1, RrC10190_p1, RrC101_p7, RrC1022_p4, RrC10241_p1, RrC102_p1, RrC10312_p1, RrC10341_p1, RrC10394_p1, RrC1039_p6, RrC10402_p1, RrC10407_p1, RrC10450_p1, RrC10503_p1, RrC10504_p2, RrC1054_p5, RrC10584_p2,
RrC10681_p1, RrC10689_p1, RrC10732_p1, RrC10733_p1, RrC10797_p1, RrC10836_p1, RrC10851_p1, RrC1090_p4, RrC10913_p1, RrC1093_p5, RrC10975_p1, RrC1098_p2, RrC1099_p4, RrC1101_p1, RrC1108_p8, RrC11096_p1, RrC11102_p3, RrC1110_p1, RrC11120_p1, RrC11148_p3, RrC11217_p1, RrC11228_p1, RrC11238_p1, RrC1125_p1, RrC1128_p2,
RrC11292_p2, RrC11359_p1, RrC11359_p2, RrC11454_p2, RrC1147_p2, RrC11488_p1, RrC1149_p2, RrC1155_p5, RrC11560_p1, RrC11593_p4, RrC115_p5, RrC11657_p3, RrC11681_p1, RrC1168_p1, RrC11750_p1, RrC11812_p1, RrC11840_p1, RrC11869_p1, RrC1193_p1, RrC11960_p2, RrC12053_p2, RrC12079_p1, RrC1211_p2, RrC12232_p1, RrC12338_p2,
RrC12467_p1, RrC1258_p3, RrC1269_p3, RrC126_p8, RrC12718_p2, RrC12720_p1, RrC1272_p4, RrC1279_p1, RrC1281_p5, RrC12844_p1, RrC1285_p4, RrC12900_p1, RrC12914_p1, RrC12972_p2, RrC12995_p1, RrC129_p11, RrC12_p3, RrC13028_p1, RrC13028_p2, RrC13069_p1, RrC1307_p5, RrC1308_p7, RrC1319_p2, RrC13204_p1, RrC13242_p2,
RrC13258_p1, RrC13285_p1, RrC1331_p4, RrC13336_p1, RrC13338_p2, RrC13338_p3, RrC1334_p2, RrC1340_p4, RrC13414_p1, RrC1343_p3, RrC13499_p1, RrC134_p1, RrC13500_p1, RrC13526_p2, RrC1358_p4, RrC13608_p1, RrC13688_p1, RrC136_p2, RrC13710_p2, RrC1372_p3, RrC1372_p4, RrC13736_p1, RrC1373_p4, RrC13758_p1, RrC1375_p2,
RrC1379_p1, RrC1384_p5, RrC13853_p1, RrC1392_p1, RrC13934_p1, RrC13969_p1, RrC1402_p5, RrC14207_p1, RrC14263_p1, RrC1426_p2, RrC14387_p1, RrC14426_p1, RrC14429_p1, RrC14457_p1, RrC14530_p2, RrC14588_p1, RrC1458_p4, RrC14631_p2, RrC14648_p1, RrC14705_p1, RrC1473_p2, RrC14756_p2, RrC14767_p2, RrC14908_p1, RrC14942_p1,
RrC1495_p1, RrC1496_p1, RrC1499_p1, RrC15115_p1, RrC15163_p1, RrC15227_p1, RrC15291_p1, RrC1531_p6, RrC15355_p1, RrC153_p9, RrC1543_p3, RrC1543_p4, RrC154_p6, RrC15518_p1, RrC15565_p1, RrC15726_p2, RrC15733_p1, RrC1581_p4, RrC15828_p1, RrC1585_p3, RrC15901_p2, RrC16034_p1, RrC16047_p1, RrC16087_p1, RrC16117_p2,
RrC16127_p1, RrC1620_p5, RrC16304_p1, RrC16361_p1, RrC1636_p3, RrC163_p5, RrC16404_p1, RrC16446_p2, RrC16497_p1, RrC16565_p2, RrC1656_p3, RrC166_p8, RrC1677_p4, RrC1677_p5, RrC1682_p5, RrC1685_p1, RrC16924_p1, RrC169_p8, RrC170_p1, RrC170_p4, RrC1738_p5, RrC17466_p1, RrC174_p12, RrC17502_p1, RrC1750_p1,
RrC17534_p1, RrC17610_p1, RrC1775_p3, RrC1776_p4, RrC1779_p1, RrC17899_p1, RrC178_p5, RrC17902_p1, RrC17935_p2, RrC1794_p4, RrC1798_p4, RrC18061_p1, RrC18210_p1, RrC18218_p1, RrC18260_p1, RrC1830_p6, RrC18343_p1, RrC18370_p1, RrC1840_p4, RrC18516_p2, RrC1867_p3, RrC1886_p7, RrC19004_p1, RrC19026_p2, RrC19063_p1,
RrC1913_p4, RrC19176_p1, RrC19179_p1, RrC1919_p5, RrC19203_p2, RrC1935_p2, RrC1935_p3, RrC193_p13, RrC1946_p4, RrC19515_p1, RrC1951_p3, RrC1958_p4, RrC19602_p1, RrC1962_p1, RrC1968_p4, RrC19711_p1, RrC19782_p1, RrC1990_p2, RrC19963_p1, RrC199_p2, RrC2001_p5, RrC20174_p1, RrC2018_p1, RrC20350_p1, RrC20397_p1,
RrC2041_p3, RrC2041_p6, RrC2047_p3, RrC20545_p1, RrC2058_p3, RrC20661_p1, RrC2090_p1, RrC2090_p3, RrC209_p11, RrC2107_p1, RrC2109_p2, RrC2118_p4, RrC2125_p2, RrC21391_p2, RrC213_p3, RrC2142_p1, RrC2149_p2, RrC21713_p1, RrC217_p5, RrC217_p9, RrC2183_p3, RrC2188_p5, RrC218_p4, RrC21_p1, RrC22017_p1,
RrC22041_p1, RrC2212_p2, RrC2217_p1, RrC2225_p1, RrC22349_p1, RrC2240_p5, RrC2243_p2, RrC2254_p2, RrC2254_p6, RrC22595_p1, RrC22654_p1, RrC22816_p1, RrC2281_p4, RrC22851_p1, RrC2290_p5, RrC2292_p7, RrC229_p2, RrC229_p3, RrC229_p6, RrC22_p4, RrC2308_p3, RrC23370_p1, RrC23479_p1, RrC23680_p1, RrC23852_p1,
RrC23954_p1, RrC23967_p1, RrC2406_p3, RrC2407_p2, RrC241_p5, RrC243_p5, RrC24406_p2, RrC24465_p1, RrC2469_p1, RrC2471_p2, RrC2471_p4, RrC24831_p1, RrC2483_p1, RrC2484_p1, RrC24878_p1, RrC249_p7, RrC25025_p1, RrC2503_p1, RrC251_p1, RrC2532_p2, RrC2532_p3, RrC2546_p3, RrC254_p4, RrC254_p5, RrC25548_p1,
RrC2555_p1, RrC2557_p2, RrC2566_p3, RrC2579_p4, RrC257_p10, RrC2585_p3, RrC25911_p1, RrC25960_p1, RrC261_p3, RrC2642_p3, RrC264_p6, RrC2665_p1, RrC2668_p2, RrC2668_p3, RrC2671_p4, RrC2674_p3, RrC2679_p2, RrC26905_p1, RrC2697_p4, RrC2697_p5, RrC2726_p3, RrC273_p3, RrC2749_p1, RrC27507_p1, RrC2756_p2,
RrC275_p3, RrC2773_p2, RrC27839_p1, RrC2784_p5, RrC279_p1, RrC27_p2, RrC2805_p2, RrC2805_p3, RrC2814_p3, RrC2818_p2, RrC2832_p4, RrC28678_p1, RrC2869_p1, RrC2894_p3, RrC2904_p1, RrC29259_p1, RrC29416_p1, RrC2947_p1, RrC2972_p5, RrC2_p6, RrC302_p8, RrC3034_p3, RrC3038_p1, RrC303_p5, RrC30501_p1,
RrC3061_p6, RrC3076_p1, RrC3076_p2, RrC3084_p1, RrC3091_p1, RrC30924_p1, RrC30_p4, RrC3108_p1, RrC31093_p1, RrC3145_p4, RrC3158_p2, RrC3159_p4, RrC31628_p1, RrC3171_p3, RrC318_p5, RrC32038_p1, RrC3218_p1, RrC3223_p3, RrC3229_p3, RrC32759_p1, RrC3312_p2, RrC3316_p2, RrC3316_p3, RrC33195_p1, RrC3325_p1,
RrC3339_p1, RrC3351_p4, RrC336_p2, RrC3374_p1, RrC3378_p4, RrC337_p6, RrC3397_p2, RrC3398_p1, RrC34096_p1, RrC344_p2, RrC3465_p3, RrC3476_p3, RrC34925_p1, RrC3504_p1, RrC3515_p3, RrC3527_p2, RrC353_p9, RrC3540_p1, RrC3548_p1, RrC3575_p1, RrC357_p6, RrC357_p7, RrC358_p6, RrC3607_p1, RrC3619_p3,
RrC361_p4, RrC3655_p3, RrC3678_p2, RrC369_p4, RrC37125_p1, RrC3712_p2, RrC3739_p1, RrC3740_p2, RrC375_p1, RrC377_p5, RrC37_p8, RrC3822_p2, RrC382_p1, RrC382_p2, RrC3833_p1, RrC384_p6, RrC3855_p2, RrC3898_p2, RrC39065_p1, RrC3922_p1, RrC3925_p1, RrC3942_p2, RrC3949_p1, RrC39795_p1, RrC3984_p1,
RrC4046_p2, RrC4070_p2, RrC407_p6, RrC4087_p1, RrC4096_p4, RrC4138_p3, RrC4155_p2, RrC4162_p1, RrC4183_p1, RrC418_p1, RrC418_p2, RrC418_p8, RrC4195_p2, RrC41_p6, RrC41_p8, RrC4242_p1, RrC424_p7, RrC424_p9, RrC425_p2, RrC427_p1, RrC4293_p2, RrC4302_p3, RrC431_p4, RrC432_p3, RrC4341_p2,
RrC4375_p2, RrC4384_p2, RrC4393_p1, RrC4393_p3, RrC439_p3, RrC43_p10, RrC43_p7, RrC44030_p1, RrC44092_p1, RrC4410_p1, RrC4414_p1, RrC4419_p2, RrC442_p2, RrC442_p5, RrC443_p1, RrC443_p3, RrC445_p2, RrC4467_p2, RrC4474_p2, RrC4474_p3, RrC45014_p1, RrC452_p3, RrC452_p6, RrC4549_p1, RrC4551_p1,
RrC455_p2, RrC4562_p2, RrC4570_p2, RrC458_p1, RrC458_p3, RrC4591_p4, RrC4655_p1, RrC468_p10, RrC469_p6, RrC46_p6, RrC4733_p1, RrC4829_p1, RrC4886_p2, RrC4894_p3, RrC48_p14, RrC4905_p1, RrC490_p4, RrC492_p10, RrC492_p2, RrC4948_p1, RrC4948_p2, RrC4958_p4, RrC4970_p4, RrC5002_p2, RrC5008_p1,
RrC5034_p3, RrC504_p2, RrC5052_p2, RrC506_p7, RrC5085_p2, RrC50910_p1, RrC50_p4, RrC5115_p2, RrC5124_p1, RrC5141_p1, RrC514_p5, RrC5154_p2, RrC5158_p1, RrC515_p4, RrC5168_p1, RrC5173_p1, RrC5245_p1, RrC527_p6, RrC5308_p2, RrC530_p9, RrC5332_p1, RrC533_p7, RrC533_p8, RrC5379_p3, RrC540_p2,
RrC5440_p2, RrC54_p5, RrC5521_p2, RrC5539_p2, RrC5541_p2, RrC5550_p1, RrC558_p3, RrC5595_p1, RrC5615_p3, RrC561_p4, RrC5629_p1, RrC56321_p1, RrC5634_p2, RrC5634_p3, RrC5637_p3, RrC5642_p3, RrC5654_p2, RrC5692_p2, RrC5699_p2, RrC56_p5, RrC5707_p1, RrC5735_p1, RrC5751_p2, RrC5752_p3, RrC5769_p1,
RrC576_p5, RrC5777_p2, RrC578_p6, RrC5791_p3, RrC5793_p2, RrC5809_p1, RrC5831_p1, RrC5857_p2, RrC5870_p1, RrC5889_p2, RrC5891_p1, RrC5899_p3, RrC589_p3, RrC5907_p2, RrC591_p6, RrC5957_p3, RrC5958_p1, RrC5977_p1, RrC6011_p3, RrC6029_p2, RrC6042_p2, RrC6044_p1, RrC6107_p2, RrC6108_p2, RrC6114_p4,
RrC6129_p1, RrC6226_p4, RrC6245_p1, RrC6287_p1, RrC6303_p2, RrC635_p4, RrC6360_p1, RrC6361_p1, RrC6374_p1, RrC6378_p2, RrC637_p6, RrC6382_p1, RrC63_p14, RrC6408_p3, RrC6425_p2, RrC6434_p2, RrC648_p8, RrC6520_p1, RrC656_p3, RrC6582_p2, RrC658_p2, RrC658_p6, RrC6604_p2, RrC6630_p3, RrC6679_p1,
RrC6729_p1, RrC6758_p1, RrC676_p1, RrC6778_p2, RrC6802_p1, RrC682_p1, RrC682_p2, RrC6830_p1, RrC6832_p2, RrC6852_p1, RrC687_p4, RrC6905_p1, RrC691_p2, RrC691_p3, RrC693_p6, RrC695_p5, RrC7044_p2, RrC7058_p1, RrC705_p3, RrC7060_p2, RrC707_p1, RrC7096_p3, RrC7129_p1, RrC7162_p1, RrC7183_p3,
RrC7187_p3, RrC718_p3, RrC720_p6, RrC723_p2, RrC727_p7, RrC7293_p2, RrC72_p1, RrC72_p10, RrC72_p13, RrC7308_p1, RrC7311_p2, RrC7319_p1, RrC731_p5, RrC7329_p1, RrC732_p1, RrC7350_p2, RrC736_p3, RrC7404_p1, RrC741_p1, RrC7443_p2, RrC7452_p1, RrC746_p2, RrC746_p3, RrC7478_p2, RrC7499_p1,
RrC7556_p4, RrC7559_p1, RrC7571_p1, RrC767_p2, RrC771_p1, RrC7753_p2, RrC7759_p2, RrC777_p6, RrC7780_p4, RrC77_p10, RrC77_p6, RrC7808_p3, RrC7829_p1, RrC783_p3, RrC789_p5, RrC789_p8, RrC7909_p1, RrC7920_p2, RrC7958_p1, RrC7974_p1, RrC801_p6, RrC803_p2, RrC808_p1, RrC80_p12, RrC8109_p2,
RrC812_p3, RrC8131_p3, RrC8194_p2, RrC8233_p1, RrC823_p2, RrC823_p7, RrC824_p5, RrC8309_p1, RrC8342_p2, RrC835_p4, RrC836_p4, RrC8406_p2, RrC8439_p3, RrC8439_p4, RrC844_p2, RrC8465_p1, RrC8488_p1, RrC8493_p1, RrC849_p6, RrC8534_p1, RrC8548_p1, RrC8551_p1, RrC856_p3, RrC8573_p1, RrC85_p5,
RrC861_p7, RrC8637_p1, RrC8639_p3, RrC866_p1, RrC866_p4, RrC8681_p3, RrC8737_p1, RrC873_p6, RrC8756_p3, RrC875_p7, RrC87_p17, RrC8814_p2, RrC8872_p2, RrC8877_p3, RrC8926_p1, RrC8928_p3, RrC896_p2, RrC9045_p1, RrC9081_p2, RrC9120_p1, RrC9125_p1, RrC9127_p1, RrC9142_p2, RrC914_p2, RrC9158_p1,
RrC9172_p1, RrC9191_p2, RrC9205_p1, RrC9309_p1, RrC932_p1, RrC936_p2, RrC9373_p2, RrC9379_p3, RrC937_p10, RrC937_p2, RrC937_p9, RrC9402_p2, RrC9435_p1, RrC9454_p3, RrC9464_p2, RrC9489_p1, RrC949_p3, RrC9585_p1, RrC9588_p1, RrC95_p1, RrC9601_p2, RrC9627_p1, RrC9667_p1, RrC969_p8, RrC974_p2,
RrC976_p5, RrC980_p4, RrC980_p5, RrC981_p1, RrC9828_p1, RrC9897_p1, RrC9903_p1, RrC9925_p1, RrC992_p7, RrC9931_p1, RrC993_p6, RrC994_p3, RrC9_p8
